Organism: Linum usitatissimum
Source: FlaxCyc enzyme list, placed on PMN pathways by enzyme name (computationally predicted pathway/genome database)

Reaction steps:
1. indole-3-acetyl-L-leucine + H2O => (indol-3-yl)acetate + L-leucine (EC 3.5.1)
   enzyme: indole-3-acetyl-L-leucine hydrolase, encoded by LUS10029434.G, LUS10021321.G, LUS10022761.G, LUS10016998.G
2. indole-3-acetyl-L-alanine + H2O => (indol-3-yl)acetate + L-alanine (EC 3.5.1)
   enzyme: indole-3-acetyl-L-alanine hydrolase, encoded by LUS10025668.G, LUS10018169.G, LUS10037602.G

Genes (7): LUS10029434.G, LUS10021321.G, LUS10022761.G, LUS10016998.G, LUS10025668.G, LUS10018169.G, LUS10037602.G

The pathway described above is: indole-3-acetate activation I

Identifier: PWY-1822
Synonyms: IAA biosynthesis from amide-conjugates; IAA biosynthesis from conjugates; IAA deconjugation; indole-3-acetic acid biosynthesis from conjugates; indole-3-acetic acid biosynthesis from amide-conjugates; IAA activation I
Pathway class: Metabolite Activation
Evidence in the reference record: experimental
References: PMID 7792599, 10072397

Summary (from the reference record of this pathway):
In addition to de novo synthesis, IAA could be released from its conjugates. In Arabidopsis, the naturally occurring IAA amide conjugates, IAA-leu and IAA-ala have been reported hydrolyzed to release free IAA.
